Lipopolysaccharide biosynthesis - Acidovorax sacchari
KEGG pathway asah00540
Organism: Acidovorax sacchari (Prokaryotes > Bacteria > Betaproteobacteria > Acidovorax)
The steps and any description are KEGG's general ones. This genome's genes are matched to them by orthology.
Only part of this genome's gene assignments is listed here.
Class: Metabolism > Glycan biosynthesis and metabolism

[KDO2-lipid A biosynthesis, Raetz pathway, LpxL-LpxM type (module M00060, partly present)]
1. UDP-N-acetyl-alpha-D-glucosamine => UDP-3-O-(3-hydroxytetradecanoyl)-N-acetylglucosamine. (3R)-3-Hydroxytetradecanoyl-[acyl-carrier protein] + UDP-N-acetyl-alpha-D-glucosamine <=> Acyl-carrier protein + UDP-3-O-(3-hydroxytetradecanoyl)-N-acetylglucosamine (R04567, EC 2.3.1.129). Catalysed by UDP-N-acetylglucosamine acyltransferase: lpxA (AVXHC19_18730).
2. UDP-3-O-(3-hydroxytetradecanoyl)-N-acetylglucosamine => UDP-3-O-(3-hydroxytetradecanoyl)-D-glucosamine. UDP-3-O-(3-hydroxytetradecanoyl)-N-acetylglucosamine + H2O <=> UDP-3-O-(3-hydroxytetradecanoyl)-D-glucosamine + Acetate (R04587, EC 3.5.1.108). Catalysed by UDP-3-O-[3-hydroxymyristoyl] N-acetylglucosamine deacetylase: lpxC (AVXHC19_07990).
3. UDP-3-O-(3-hydroxytetradecanoyl)-D-glucosamine => UDP-2,3-bis(3-hydroxytetradecanoyl)glucosamine. UDP-3-O-(3-hydroxytetradecanoyl)-D-glucosamine + (3R)-3-Hydroxytetradecanoyl-[acyl-carrier protein] <=> UDP-2,3-bis(3-hydroxytetradecanoyl)glucosamine + Acyl-carrier protein (R04550, EC 2.3.1.191). Catalysed by UDP-3-O-[3-hydroxymyristoyl] glucosamine N-acyltransferase: lpxD (AVXHC19_18710).
4. UDP-2,3-bis(3-hydroxytetradecanoyl)glucosamine => Lipid X. UDP-2,3-bis(3-hydroxytetradecanoyl)glucosamine + H2O <=> UMP + Lipid X (R04549, EC 3.6.1.54). Catalysed by UDP-2,3-diacylglucosamine hydrolase: AVXHC19_29680.
5. UDP-2,3-bis(3-hydroxytetradecanoyl)glucosamine + Lipid X => Lipid A disaccharide. UDP-2,3-bis(3-hydroxytetradecanoyl)glucosamine + Lipid X <=> UDP + Lipid A disaccharide (R04606, EC 2.4.1.182). Catalysed by lipid-A-disaccharide synthase: lpxB (AVXHC19_18740).
6. Lipid A disaccharide => 2,3,2'3'-Tetrakis(3-hydroxytetradecanoyl)-D-glucosaminyl-1,6-beta-D-glucosamine 1,4'-bisphosphate. ATP + Lipid A disaccharide <=> ADP + 2,3,2'3'-Tetrakis(3-hydroxytetradecanoyl)-D-glucosaminyl-1,6-beta-D-glucosamine 1,4'-bisphosphate (R04657, EC 2.7.1.130). Catalysed by tetraacyldisaccharide 4'-kinase: lpxK (AVXHC19_27610).
7. 2,3,2'3'-Tetrakis(3-hydroxytetradecanoyl)-D-glucosaminyl-1,6-beta-D-glucosamine 1,4'-bisphosphate => 3-Deoxy-D-manno-octulosonyl-lipid IV(A). 2,3,2'3'-Tetrakis(3-hydroxytetradecanoyl)-D-glucosaminyl-1,6-beta-D-glucosamine 1,4'-bisphosphate + CMP-3-deoxy-D-manno-octulosonate <=> 3-Deoxy-D-manno-octulosonyl-lipid IV(A) + CMP (R04658, EC 2.4.99.12). Catalysed by 3-deoxy-D-manno-octulosonic-acid transferase: waaA (AVXHC19_25530).
8. 3-Deoxy-D-manno-octulosonyl-lipid IV(A) => KDO2-lipid IVA. 3-Deoxy-D-manno-octulosonyl-lipid IV(A) + CMP-3-deoxy-D-manno-octulosonate <=> KDO2-lipid IVA + CMP (R05074, EC 2.4.99.13). Catalysed by 3-deoxy-D-manno-octulosonic-acid transferase: waaA.
9. KDO2-lipid IVA => Lauroyl-KDO2-lipid IV(A). Reaction R05146.
10. Lauroyl-KDO2-lipid IV(A) => KDO2-lipid A. Reaction R05075.

[Further reactions]
* 1-Dephospho-KDO2-lipid A => 1-PEtN-KDO2-lipid A. Phosphatidylethanolamine + 1-Dephospho-KDO2-lipid A <=> Diacylglycerol + 1-PEtN-KDO2-lipid A (R12202, EC 2.7.8.43). Catalysed by lipid A ethanolaminephosphotransferase: eptA (AVXHC19_27460).
* Lipid IVB => Deacyl-lipid IVB. Lipid IVB + H2O <=> Deacyl-lipid IVB + (R)-3-Hydroxymyristic acid (R12198, EC 3.1.1.-). Catalysed by lipid A 3-O-deacylase: AVXHC19_00330.
* 2,3,2'3'-Tetrakis(3-hydroxytetradecanoyl)-D-glucosaminyl-1,6-beta-D-glucosamine 1,4'-bisphosphate => Deacyl-lipid IVA. 2,3,2'3'-Tetrakis(3-hydroxytetradecanoyl)-D-glucosaminyl-1,6-beta-D-glucosamine 1,4'-bisphosphate + H2O <=> Deacyl-lipid IVA + (R)-3-Hydroxymyristic acid (R12199, EC 3.1.1.-). Catalysed by lipid A 3-O-deacylase: AVXHC19_00330.
* KDO2-lipid A => KDO2-lipid A 1-(2-aminoethyl diphosphate). Phosphatidylethanolamine + KDO2-lipid A <=> Diacylglycerol + KDO2-lipid A 1-(2-aminoethyl diphosphate) (R11555, EC 2.7.8.43). Catalysed by lipid A ethanolaminephosphotransferase: eptA.
* KDO2-lipid A 1-(2-aminoethyl diphosphate) => KDO2-lipid A 1,4'-bis(2-aminoethyl diphosphate). Phosphatidylethanolamine + KDO2-lipid A 1-(2-aminoethyl diphosphate) <=> Diacylglycerol + KDO2-lipid A 1,4'-bis(2-aminoethyl diphosphate) (R11557, EC 2.7.8.43). Catalysed by lipid A ethanolaminephosphotransferase: eptA.
* 3-Deoxy-D-manno-octulosonyl-lipid IV(A) + CMP-3-deoxy-D-manno-octulosonate <=> Di[3-deoxy-D-manno-octulosonyl]-lipid IV(A) + CMP (R06285, EC 2.4.99.13). Catalysed by 3-deoxy-D-manno-octulosonic-acid transferase: waaA.
